A KEGG organism pathway
Organism: Pseudoliparis swirei (Mariana hadal snailfish) (Eukaryotes > Animals > Fishes > other Teleostei)
Genes are placed on KEGG's reference pathway by orthology. The organism may not use every step.

## Interactions and regulation (reference wiring, genes placed by orthology)
rptor binds mtor.
mtor binds mlst8.
The complex of rptor + mtor + mlst8 inhibits the complex of ulk2 + atg13 + atg101 by phosphorylation.
The complex of rptor + mtor + mlst8 activates igbp1.
igbp1 activates ppp2cab/130196398 [PPP2C]/130209935 [PPP2C].
ppp2cab/130196398 [PPP2C]/130209935 [PPP2C] inhibits the complex of ulk2 + atg13 + atg101 by dephosphorylation.
ulk2 activates atg13.
atg13 binds atg101.
pik3c3 activates 1-Phosphatidyl-D-myo-inositol by phosphorylation.
atg10 activates atg12.
atg5 binds atg12.
atg16l1 binds the complex of atg12 + atg5.
The complex of atg16l1 + atg12 + atg5 indirectly activates gabarapa group (gabarapa, 130191523 [GABARAP], 130192477 [GABARAP], zgc:92606).
The complex of atg16l1 + atg12 + atg5 activates atg3.
atg3 activates gabarapa group.
atg4da group (atg4da, atg4b, atg4c, 130188566 [ATG4]) activates gabarapa group.
atg4da group inhibits the complex of gabarapa group + Phosphatidylethanolamine.
atg7 activates atg12 and gabarapa group.

## Genes
pik3c3 (130211865): phosphatidylinositol 3-kinase catalytic subunit type 3 [K00914; EC 2.7.1.137]
130196398: serine/threonine-protein phosphatase 2A catalytic subunit beta isoform isoform X1 [K04382; EC 3.1.3.16]
130209935: serine/threonine-protein phosphatase 2A catalytic subunit alpha isoform-like [K04382; EC 3.1.3.16]
ppp2cab (130211208): serine/threonine-protein phosphatase 2A catalytic subunit alpha isoform [K04382; EC 3.1.3.16]
mtor (130198876): serine/threonine-protein kinase mTOR isoform X1 [K07203; EC 2.7.11.1]
rptor (130190639): regulatory-associated protein of mTOR [K07204]
mlst8 (130204042): target of rapamycin complex subunit lst8 [K08266]
ulk2 (130210379): serine/threonine-protein kinase ULK2 [K08269; EC 2.7.11.1]
atg13 (130204404): autophagy-related protein 13 isoform X1 [K08331]
pik3r4 (130213180): LOW QUALITY PROTEIN: phosphoinositide 3-kinase regulatory subunit 4 [K08333; EC 2.7.11.1]
atg12 (130212791): ubiquitin-like protein ATG12 [K08336]
atg7 (130208375): ubiquitin-like modifier-activating enzyme ATG7 [K08337]
atg5 (130187966): autophagy protein 5 [K08339]
130191523: gamma-aminobutyric acid receptor-associated protein-like 2 [K08341]
130192477: gamma-aminobutyric acid receptor-associated protein-like 2 [K08341]
gabarapa (130211974): GABA(A) receptor-associated protein a [K08341]
zgc:92606 (130213495): gamma-aminobutyric acid receptor-associated protein-like 1 [K08341]
130188566: cysteine protease atg4da-like [K08342; EC 3.4.22.-]
atg4da (130190546): cysteine protease atg4da [K08342; EC 3.4.22.-]
atg4b (130194267): cysteine protease ATG4B isoform X1 [K08342; EC 3.4.22.-]
atg4c (130194393): cysteine protease ATG4C [K08342; EC 3.4.22.-]
atg3 (130204450): ubiquitin-like-conjugating enzyme ATG3 [K08343]
igbp1 (130209624): immunoglobulin-binding protein 1 [K17606]
atg10 (130197901): ubiquitin-like-conjugating enzyme ATG10 [K17888]
atg16l1 (130209497): autophagy-related protein 16-1 isoform X1 [K17890]
130201439: autophagy-related protein 2 homolog B-like isoform X1 [K17906]
atg2a (130209341): autophagy-related protein 2 homolog A [K17906]
atg9b (130198131): autophagy-related protein 9B [K17907]
atg9a (130201579): autophagy-related protein 9A [K17907]
wipi1 (130188345): WD repeat domain phosphoinositide-interacting protein 1 isoform X1 [K17908]
wipi2 (130189132): WD repeat domain phosphoinositide-interacting protein 2 isoform X1 [K17908]
130203741: WD repeat domain phosphoinositide-interacting protein 1-like isoform X1 [K17908]
atg101 (130211575): autophagy-related protein 101 [K19730]

This pathway is Autophagy - other - Pseudoliparis swirei (Mariana hadal snailfish).
KEGG pathway pswi04136
Class: Cellular Processes > Transport and catabolism

Autophagy is a degradative pathway for the removal of cytoplasmic materials in eukaryotic cells, and is characterized by the formation of a double-membrane structure called the autophagosome, either in a housekeeping capacity or during stress and senescence. The process of autophagy could be divided into several stages: induction, vesicle nucleation, elongation and closure, and fusion and digestion. Most essential autophagic machineries are conserved throughout eukaryotes (see map04140 for animals and map04138 for fungi). This map is for other eukaryotes including plants and protists, where autophagy related genes (ATGs) play similar roles in the life cycle. However, autophagy has been relatively less studied in lower eukaryotes.
